Fe-Mo cofactor biosynthesis in Cereibacter ovatus

Class: Cofactor biosynthesis. Proteins placed by automatic annotation (unreviewed entries).

Other members. Genes: SAMN05878503_103187 (A0A285CNP7), SAMN05878503_103186 (A0A285CNS4), SAMN05878503_103196 (A0A285CNT4)
